Pathway: Porphyrin metabolism - Methylorubrum zatmanii
KEGG pathway mza00860
Organism: Methylorubrum zatmanii (Prokaryotes > Bacteria > Alphaproteobacteria > Methylorubrum)
Projected from a reference pathway through KEGG orthologs, so not all of it need apply to this organism.
Class: Metabolism > Metabolism of cofactors and vitamins

## Cobalamin biosynthesis, aerobic, uroporphyrinogen III => precorrin 2 => cobyrinate a,c-diamide (module M00925, partly present)
Step 1: Uroporphyrinogen III => Precorrin 2. 2 S-Adenosyl-L-methionine + Uroporphyrinogen III <=> 2 S-Adenosyl-L-homocysteine + Precorrin 2 (R03194, EC 2.1.1.107). Catalysed by uroporphyrin-III C-methyltransferase / precorrin-2 dehydrogenase / sirohydrochlorin ferrochelatase: B2G69_23680.
Step 2: Precorrin 2 => Precorrin 3A. S-Adenosyl-L-methionine + Precorrin 2 <=> S-Adenosyl-L-homocysteine + Precorrin 3A + H+ (R03948, EC 2.1.1.130). Catalysed by precorrin-2/cobalt-factor-2 C20-methyltransferase: B2G69_14810.
Step 3: Precorrin 3A => Precorrin 3B. Precorrin 3A + Oxygen + NADH + H+ <=> Precorrin 3B + NAD+ + H2O (R05217, EC 1.14.13.83). Catalysed by precorrin-3B synthase: B2G69_14820.
Step 4: Precorrin 3B => Precorrin 4. S-Adenosyl-L-methionine + Precorrin 3B <=> S-Adenosyl-L-homocysteine + Precorrin 4 (R05180, EC 2.1.1.131). Catalysed by precorrin-3B C17-methyltransferase / cobalt-factor III methyltransferase: B2G69_14805.
Step 5: Precorrin 4 => Precorrin 5. S-Adenosyl-L-methionine + Precorrin 4 <=> S-Adenosyl-L-homocysteine + Precorrin 5 (R05181, EC 2.1.1.133). Catalysed by precorrin-4/cobalt-precorrin-4 C11-methyltransferase: B2G69_12135.
Step 6: Precorrin 5 => Precorrin 6X. Precorrin 6X + Acetate + S-Adenosyl-L-homocysteine <=> Precorrin 5 + S-Adenosyl-L-methionine + H2O (R05219, EC 2.1.1.152). Catalysed by precorrin-6A synthase: B2G69_24485.
Step 7: Precorrin 6X => Precorrin 6Y. Precorrin 6Y + NADP+ <=> Precorrin 6X + NADPH + H+ (R05150, EC 1.3.1.54). Catalysed by precorrin-6A/cobalt-precorrin-6A reductase: B2G69_05590.
Step 8: Precorrin 6Y => Precorrin 8X. 2 S-Adenosyl-L-methionine + Precorrin 6Y <=> 2 S-Adenosyl-L-homocysteine + Precorrin 8X + CO2 (R05149, EC 2.1.1.132). Catalysed by precorrin-6B C5,15-methyltransferase / cobalt-precorrin-6B C5,C15-methyltransferase: B2G69_12110.
Step 9: Precorrin 8X => Hydrogenobyrinate. Reaction R05177. No gene is listed for this step.
Step 10: Hydrogenobyrinate => Hydrogenobyrinate a,c diamide. Hydrogenobyrinate + 2 L-Glutamine + 2 ATP + 2 H2O <=> Hydrogenobyrinate a,c diamide + 2 Orthophosphate + 2 L-Glutamate + 2 ADP (R05224, EC 6.3.5.9). Catalysed by cobyrinic acid a,c-diamide synthase: B2G69_12140.
Step 11: Hydrogenobyrinate a,c diamide => Cob(II)yrinate a,c diamide. Hydrogenobyrinate a,c diamide + Cobalt ion + ATP + H2O <=> Cob(II)yrinate a,c diamide + Orthophosphate + ADP + H+ (R05227, EC 6.6.1.2). Catalysed by cobaltochelatase CobN: B2G69_14825; cobaltochelatase CobS: B2G69_23715; cobaltochelatase CobT: B2G69_23710.

## Cobalamin biosynthesis, anaerobic, uroporphyrinogen III => sirohydrochlorin => cobyrinate a,c-diamide (module M00924, partly present)
Step 1: Uroporphyrinogen III => Precorrin 2. Reaction R03194 (B2G69_23680), as in step 1 of module M00925.
Step 2: Precorrin 2 => Sirohydrochlorin. Precorrin 2 + NAD+ <=> Sirohydrochlorin + NADH + H+ (R03947, EC 1.3.1.76). Catalysed by uroporphyrin-III C-methyltransferase / precorrin-2 dehydrogenase / sirohydrochlorin ferrochelatase: B2G69_23680.
Step 3: Sirohydrochlorin => Cobalt-sirohydrochlorin. Reaction R05807. No gene is listed for this step.
Step 4: Cobalt-sirohydrochlorin => Cobalt-factor III. Cobalt-sirohydrochlorin + S-Adenosyl-L-methionine <=> Cobalt-factor III + S-Adenosyl-L-homocysteine (R05808, EC 2.1.1.151). Catalysed by precorrin-2/cobalt-factor-2 C20-methyltransferase: B2G69_14810.
Step 5: Cobalt-factor III => Cobalt-precorrin 4. S-Adenosyl-L-methionine + Cobalt-factor III + Reduced acceptor <=> S-Adenosyl-L-homocysteine + Cobalt-precorrin 4 + Acceptor (R11580, EC 2.1.1.272). Catalysed by precorrin-3B C17-methyltransferase / cobalt-factor III methyltransferase: B2G69_14805.
Step 6: Cobalt-precorrin 4 => Cobalt-precorrin 5A. Cobalt-precorrin 4 + S-Adenosyl-L-methionine <=> Cobalt-precorrin 5A + S-Adenosyl-L-homocysteine (R05810, EC 2.1.1.271). Catalysed by precorrin-4/cobalt-precorrin-4 C11-methyltransferase: B2G69_12135.
Step 7: Cobalt-precorrin 5A => Cobalt-precorrin 5B. Cobalt-precorrin 5A + H2O <=> Cobalt-precorrin 5B + Acetaldehyde (R07772, EC 3.7.1.12). Catalysed by cobalt-precorrin 5A hydrolase: B2G69_12115.
Step 8: Cobalt-precorrin 5B => Cobalt-precorrin 6. Reaction R07773. No gene is listed for this step.
Step 9: Cobalt-precorrin 6 => Cobalt-dihydro-precorrin 6. Cobalt-precorrin 6 + NADH + H+ <=> Cobalt-dihydro-precorrin 6 + NAD+ (R05812, EC 1.3.1.106). Catalysed by precorrin-6A/cobalt-precorrin-6A reductase: B2G69_05590.
Step 10: Cobalt-dihydro-precorrin 6 => Cobalt-precorrin 7. Cobalt-dihydro-precorrin 6 + S-Adenosyl-L-methionine <=> Cobalt-precorrin 7 + S-Adenosyl-L-homocysteine + CO2 (R07774, EC 2.1.1.196). Catalysed by precorrin-6B C5,15-methyltransferase / cobalt-precorrin-6B C5,C15-methyltransferase: B2G69_12110.
Step 11: Cobalt-precorrin 7 => Cobalt-precorrin 8. Cobalt-precorrin 7 + S-Adenosyl-L-methionine <=> Cobalt-precorrin 8 + S-Adenosyl-L-homocysteine (R07775, EC 2.1.1.289). Catalysed by precorrin-6B C5,15-methyltransferase / cobalt-precorrin-6B C5,C15-methyltransferase: B2G69_12110.
Step 12: Cobalt-precorrin 8 => Cobyrinate. Reaction R05814. No gene is listed for this step.
Step 13: Cobyrinate => Cob(II)yrinate a,c diamide. Cobyrinate + 2 L-Glutamine + 2 ATP + 2 H2O <=> Cob(II)yrinate a,c diamide + 2 L-Glutamate + 2 ADP + 2 Orthophosphate (R05815, EC 6.3.5.11). Catalysed by cobyrinic acid a,c-diamide synthase: B2G69_12140.

## Cobalamin biosynthesis, cobyrinate a,c-diamide => cobalamin (module M00122, partly present)
Step 1: Cob(II)yrinate a,c diamide => Adenosyl cobyrinate a,c diamide. 2 ATP + 2 Cob(II)yrinate a,c diamide + [Reduced NADPH---hemoprotein reductase] <=> 2 Triphosphate + 2 Adenosyl cobyrinate a,c diamide + [Oxidized NADPH---hemoprotein reductase] (R12184, EC 2.5.1.17). Catalysed by cob(I)alamin adenosyltransferase: B2G69_15350; cob(I)alamin adenosyltransferase: B2G69_14870.
Step 2: Adenosyl cobyrinate a,c diamide => Adenosyl cobyrinate hexaamide. Adenosyl cobyrinate a,c diamide + 4 L-Glutamine + 4 ATP + 4 H2O <=> Adenosyl cobyrinate hexaamide + 4 L-Glutamate + 4 Orthophosphate + 4 ADP (R05225, EC 6.3.5.10). Catalysed by adenosylcobyric acid synthase: B2G69_05595.
Step 3: Adenosyl cobyrinate hexaamide => Adenosyl cobinamide. ATP + Adenosyl cobyrinate hexaamide + (R)-1-Aminopropan-2-ol <=> ADP + Orthophosphate + Adenosyl cobinamide (R07302, EC 6.3.1.10). Catalysed by cobalamin biosynthesis protein CobC: B2G69_05605; adenosylcobinamide-phosphate synthase: B2G69_05600.
Step 4: Adenosyl cobinamide => Adenosyl cobinamide phosphate. Adenosyl cobinamide + ATP <=> Adenosyl cobinamide phosphate + ADP (R05221, EC 2.7.1.156). Catalysed by adenosylcobinamide kinase / adenosylcobinamide-phosphate guanylyltransferase: B2G69_14865. Alternatively: Adenosyl cobinamide + GTP <=> Adenosyl cobinamide phosphate + GDP (R06558, EC 2.7.1.156). Catalysed by adenosylcobinamide kinase / adenosylcobinamide-phosphate guanylyltransferase: B2G69_14865.
Alternative to steps 3-4: Adenosyl cobyrinate hexaamide => Adenosyl cobinamide phosphate. Adenosyl cobyrinate hexaamide + D-1-Aminopropan-2-ol O-phosphate + ATP <=> Adenosyl cobinamide phosphate + ADP + Orthophosphate (R06529, EC 6.3.1.10). Catalysed by cobalamin biosynthesis protein CobC: B2G69_05605; adenosylcobinamide-phosphate synthase: B2G69_05600.
Step 5: Adenosyl cobinamide phosphate => Adenosine-GDP-cobinamide. Adenosyl cobinamide phosphate + GTP <=> Adenosine-GDP-cobinamide + Diphosphate (R05222, EC 2.7.7.62). Catalysed by adenosylcobinamide kinase / adenosylcobinamide-phosphate guanylyltransferase: B2G69_14865.
Step 6: New starting compound: Dimethylbenzimidazole => N1-(5-Phospho-alpha-D-ribosyl)-5,6-dimethylbenzimidazole. Nicotinate D-ribonucleotide + Dimethylbenzimidazole <=> Nicotinate + N1-(5-Phospho-alpha-D-ribosyl)-5,6-dimethylbenzimidazole + H+ (R04148, EC 2.4.2.21). Catalysed by nicotinate-nucleotide--dimethylbenzimidazole phosphoribosyltransferase: B2G69_11540.
Step 7: N1-(5-Phospho-alpha-D-ribosyl)-5,6-dimethylbenzimidazole => alpha-Ribazole. Reaction R04594. No gene is listed for this step.
Step 8: Adenosine-GDP-cobinamide + alpha-Ribazole => Cobamide coenzyme. Cobamide coenzyme + GMP <=> Adenosine-GDP-cobinamide + alpha-Ribazole (R05223, EC 2.7.8.26). Catalysed by adenosylcobinamide-GDP ribazoletransferase: B2G69_11535.

## Heme biosynthesis, plants and bacteria, glutamate => heme (module M00121, partly present)
Step 1: L-Glutamate => L-Glutamyl-tRNA(Glu). tRNA(Glu) + L-Glutamate + ATP <=> L-Glutamyl-tRNA(Glu) + Diphosphate + AMP (R05578, EC 6.1.1.17). Catalysed by glutamyl-tRNA synthetase: B2G69_05385, B2G69_05750.
Step 2: L-Glutamyl-tRNA(Glu) => (S)-4-Amino-5-oxopentanoate. Reaction R04109. No gene is listed for this step.
Step 3: (S)-4-Amino-5-oxopentanoate => 5-Aminolevulinate. Reaction R02272. No gene is listed for this step.
Step 4: 5-Aminolevulinate => Porphobilinogen. 2 5-Aminolevulinate <=> Porphobilinogen + 2 H2O (R00036, EC 4.2.1.24). Catalysed by porphobilinogen synthase: B2G69_03145.
Step 5: Porphobilinogen => Hydroxymethylbilane. 4 Porphobilinogen + H2O <=> Hydroxymethylbilane + 4 Ammonia (R00084, EC 2.5.1.61). Catalysed by hydroxymethylbilane synthase: B2G69_06230.
Step 6: Hydroxymethylbilane => Uroporphyrinogen III. Hydroxymethylbilane <=> Uroporphyrinogen III + H2O (R03165, EC 4.2.1.75). Catalysed by uroporphyrinogen-III synthase: B2G69_10435.
Step 7: Uroporphyrinogen III => Coproporphyrinogen III. Uroporphyrinogen III <=> Coproporphyrinogen III + 4 CO2 (R03197, EC 4.1.1.37). Catalysed by uroporphyrinogen decarboxylase: B2G69_15105.
Step 8: Coproporphyrinogen III => Protoporphyrinogen IX. Coproporphyrinogen III + Oxygen <=> Protoporphyrinogen IX + 2 CO2 + 2 H2O (R03220, EC 1.3.3.3). Catalysed by coproporphyrinogen III oxidase: B2G69_10125.
Step 9: Protoporphyrinogen IX => Protoporphyrin. Protoporphyrinogen IX + 3 Acceptor <=> Protoporphyrin + 3 Reduced acceptor (R12605, EC 1.3.99.-). Catalysed by protoporphyrinogen IX oxidase: B2G69_15115.
Step 10: Protoporphyrin => Heme. Protoporphyrin + Fe2+ <=> Heme + 2 H+ (R00310, EC 4.98.1.1). Catalysed by protoporphyrin/coproporphyrin ferrochelatase: B2G69_14995.

## Further reactions
Coproporphyrin III => Fe-coproporphyrin III. Fe-coproporphyrin III + 2 H+ <=> Coproporphyrin III + Fe2+ (R11329, EC 4.99.1.9). Catalysed by protoporphyrin/coproporphyrin ferrochelatase: B2G69_14995.
Glycine => 5-Aminolevulinate. Succinyl-CoA + Glycine <=> 5-Aminolevulinate + CoA + CO2 (R00830, EC 2.3.1.37). Catalysed by 5-aminolevulinate synthase: B2G69_06005, B2G69_17405, B2G69_25245.
Sirohydrochlorin => Siroheme. Siroheme + 2 H+ <=> Fe2+ + Sirohydrochlorin (R02864, EC 4.99.1.4). Catalysed by uroporphyrin-III C-methyltransferase / precorrin-2 dehydrogenase / sirohydrochlorin ferrochelatase: B2G69_23680.
Cob(I)yrinate a,c diamide => Adenosyl cobyrinate a,c diamide. Cob(I)yrinate a,c diamide + ATP <=> Adenosyl cobyrinate a,c diamide + Triphosphate (R05220, EC 2.5.1.17). Catalysed by cob(I)alamin adenosyltransferase: B2G69_15350; cob(I)alamin adenosyltransferase: B2G69_14870.
Uroporphyrinogen I => Coproporphyrinogen I. Uroporphyrinogen I <=> Coproporphyrinogen I + 4 CO2 (R04972, EC 4.1.1.37). Catalysed by uroporphyrinogen decarboxylase: B2G69_15105.
Protoporphyrin => Magnesium protoporphyrin. ATP + Protoporphyrin + Magnesium cation + H2O <=> ADP + Orthophosphate + Magnesium protoporphyrin + 2 H+ (R03877, EC 6.6.1.1). Catalysed by magnesium chelatase subunit H: B2G69_06055; magnesium chelatase subunit D: bchD (B2G69_22605); magnesium chelatase subunit I: B2G69_19960.
Magnesium protoporphyrin => Magnesium protoporphyrin monomethyl ester. S-Adenosyl-L-methionine + Magnesium protoporphyrin <=> S-Adenosyl-L-homocysteine + Magnesium protoporphyrin monomethyl ester (R04237, EC 2.1.1.11). Catalysed by magnesium-protoporphyrin O-methyltransferase: B2G69_06045.
Magnesium protoporphyrin monomethyl ester => 13(1)-Hydroxy-magnesium-protoporphyrin IX 13-monomethyl ester. Magnesium protoporphyrin monomethyl ester + NADPH + H+ + Oxygen <=> 13(1)-Hydroxy-magnesium-protoporphyrin IX 13-monomethyl ester + NADP+ + H2O (R06265, EC 1.14.13.81). Catalysed by magnesium-protoporphyrin IX monomethyl ester (oxidative) cyclase: B2G69_06015.
13(1)-Hydroxy-magnesium-protoporphyrin IX 13-monomethyl ester => 13(1)-Oxo-magnesium-protoporphyrin IX 13-monomethyl ester. 13(1)-Hydroxy-magnesium-protoporphyrin IX 13-monomethyl ester + NADPH + H+ + Oxygen <=> 13(1)-Oxo-magnesium-protoporphyrin IX 13-monomethyl ester + NADP+ + 2 H2O (R06266, EC 1.14.13.81). Catalysed by magnesium-protoporphyrin IX monomethyl ester (oxidative) cyclase: B2G69_06015.
13(1)-Oxo-magnesium-protoporphyrin IX 13-monomethyl ester => Divinylprotochlorophyllide. 13(1)-Oxo-magnesium-protoporphyrin IX 13-monomethyl ester + NADPH + H+ + Oxygen <=> Divinylprotochlorophyllide + NADP+ + 2 H2O (R06267, EC 1.14.13.81). Catalysed by magnesium-protoporphyrin IX monomethyl ester (oxidative) cyclase: B2G69_06015.
Chlorophyllide => Chlorophyll a. Chlorophyllide + Phytyl diphosphate <=> Chlorophyll a + Diphosphate (R06284, EC 2.5.1.62). Catalysed by chlorophyll/bacteriochlorophyll a synthase: B2G69_06085.
Chlorophyllide => 3-Vinylbacteriochlorophyllide a. Chlorophyllide + 2 Reduced ferredoxin + ATP + H2O + 2 H+ <=> 3-Vinylbacteriochlorophyllide a + 2 Oxidized ferredoxin + ADP + Orthophosphate (R09053, EC 1.3.7.15). Catalysed by 3,8-divinyl chlorophyllide a/chlorophyllide a reductase subunit X: B2G69_21190; 3,8-divinyl chlorophyllide a/chlorophyllide a reductase subunit Y: B2G69_21195; 3,8-divinyl chlorophyllide a/chlorophyllide a reductase subunit Z: B2G69_21200.
3-Vinylbacteriochlorophyllide a => 3-Hydroxyethylbacteriochlorophyllide a. 3-Vinylbacteriochlorophyllide a + H2O <=> 3-Hydroxyethylbacteriochlorophyllide a (R09054, EC 4.2.1.165). Catalysed by 3-vinyl bacteriochlorophyllide hydratase: B2G69_06070.
3-Hydroxyethylbacteriochlorophyllide a => Bacteriochlorophyllide a. 3-Hydroxyethylbacteriochlorophyllide a + NAD+ <=> Bacteriochlorophyllide a + NADH + H+ (R09055, EC 1.1.1.396). Catalysed by bacteriochlorophyllide a dehydrogenase: B2G69_21185.
Bacteriochlorophyllide b => Geranylgeranyl bacteriochlorophyllide b. Bacteriochlorophyllide b + Geranylgeranyl diphosphate <=> Geranylgeranyl bacteriochlorophyllide b + Diphosphate (R11517, EC 2.5.1.133). Catalysed by chlorophyll/bacteriochlorophyll a synthase: B2G69_06085.
Geranylgeranyl bacteriochlorophyllide b => Bacteriochlorophyll b. Geranylgeranyl bacteriochlorophyllide b + 3 NADPH + 3 H+ <=> Bacteriochlorophyll b + 3 NADP+ (R11518, EC 1.3.1.111). Catalysed by geranylgeranyl diphosphate/geranylgeranyl-bacteriochlorophyllide a reductase: B2G69_06095.
Bacteriochlorophyllide a => Geranylgeranyl bacteriochlorophyllide a. Geranylgeranyl diphosphate + Bacteriochlorophyllide a <=> Geranylgeranyl bacteriochlorophyllide a + Diphosphate (R11514, EC 2.5.1.133). Catalysed by chlorophyll/bacteriochlorophyll a synthase: B2G69_06085.
Geranylgeranyl bacteriochlorophyllide a => Bacteriochlorophyll a. Bacteriochlorophyll a + 3 NADP+ <=> Geranylgeranyl bacteriochlorophyllide a + 3 NADPH + 3 H+ (R11226, EC 1.3.1.111). Catalysed by geranylgeranyl diphosphate/geranylgeranyl-bacteriochlorophyllide a reductase: B2G69_06095.
Chlorophyllide => 3-Hydroxyethylchlorophyllide a. Chlorophyllide + H2O <=> 3-Hydroxyethylchlorophyllide a (R09059, EC 4.2.1.165). Catalysed by 3-vinyl bacteriochlorophyllide hydratase: B2G69_06070.
3-Hydroxyethylchlorophyllide a => 3-Hydroxyethylbacteriochlorophyllide a. 3-Hydroxyethylchlorophyllide a + 2 Reduced ferredoxin + ATP + H2O + 2 H+ <=> 3-Hydroxyethylbacteriochlorophyllide a + 2 Oxidized ferredoxin + ADP + Orthophosphate (R09060, EC 1.3.7.15). Catalysed by 3,8-divinyl chlorophyllide a/chlorophyllide a reductase subunit X: B2G69_21190; 3,8-divinyl chlorophyllide a/chlorophyllide a reductase subunit Y: B2G69_21195; 3,8-divinyl chlorophyllide a/chlorophyllide a reductase subunit Z: B2G69_21200.
Chlorophyllide b => Chlorophyll b. Chlorophyllide b + Phytyl diphosphate <=> Chlorophyll b + Diphosphate (R09067, EC 2.5.1.62). Catalysed by chlorophyll/bacteriochlorophyll a synthase: B2G69_06085.
Protochlorophyllide => Chlorophyllide. Chlorophyllide + Oxidized ferredoxin + 2 ADP + 2 Orthophosphate <=> Protochlorophyllide + Reduced ferredoxin + 2 ATP + 2 H2O (R06282, EC 1.3.7.7). Catalysed by light-independent protochlorophyllide reductase subunit L: B2G69_06050; light-independent protochlorophyllide reductase subunit N: B2G69_06065; light-independent protochlorophyllide reductase subunit B: B2G69_06060.
13(1)-Oxo-magnesium-protoporphyrin IX 13-monomethyl ester => Divinylprotochlorophyllide. 13(1)-Oxo-magnesium-protoporphyrin IX 13-monomethyl ester + S-Adenosyl-L-methionine <=> Divinylprotochlorophyllide + 5'-Deoxyadenosine + L-Methionine (R06270, EC 1.21.98.3). Catalysed by anaerobic magnesium-protoporphyrin IX monomethyl ester cyclase: B2G69_02230.
13(1)-Hydroxy-magnesium-protoporphyrin IX 13-monomethyl ester => 13(1)-Oxo-magnesium-protoporphyrin IX 13-monomethyl ester. 13(1)-Hydroxy-magnesium-protoporphyrin IX 13-monomethyl ester + S-Adenosyl-L-methionine <=> 13(1)-Oxo-magnesium-protoporphyrin IX 13-monomethyl ester + 5'-Deoxyadenosine + L-Methionine (R06269, EC 1.21.98.3). Catalysed by anaerobic magnesium-protoporphyrin IX monomethyl ester cyclase: B2G69_02230.
Magnesium protoporphyrin monomethyl ester => 13(1)-Hydroxy-magnesium-protoporphyrin IX 13-monomethyl ester. Magnesium protoporphyrin monomethyl ester + S-Adenosyl-L-methionine + H2O <=> 13(1)-Hydroxy-magnesium-protoporphyrin IX 13-monomethyl ester + 5'-Deoxyadenosine + L-Methionine (R06268, EC 1.21.98.3). Catalysed by anaerobic magnesium-protoporphyrin IX monomethyl ester cyclase: B2G69_02230.
Fe2+ => Fe3+. Oxygen + 4 Fe2+ + 4 H+ <=> 4 Fe3+ + 2 H2O (R00078, EC 1.16.3.1). Catalysed by bacterioferritin: B2G69_16480.
Heme => Heme O. Heme + H2O + trans,trans-Farnesyl diphosphate <=> Heme O + Diphosphate (R07411, EC 2.5.1.141). Catalysed by heme o synthase: B2G69_23860.
Heme O => Heme A. Heme O + H2O + 2 Acceptor <=> Heme A + 2 Reduced acceptor (R07412, EC 1.17.99.9). Catalysed by heme a synthase: B2G69_15685.
Heme => Biliverdin-IX-delta + Fe2+. Heme + 3 Reduced acceptor + 3 Oxygen <=> Biliverdin-IX-delta + CO + Fe2+ + 3 Acceptor + 3 H2O (R11816, EC 1.14.99.58). Catalysed by heme oxygenase (biliverdin-IX-beta and delta-forming): B2G69_13475.
Heme => Biliverdin-IX-beta + Fe2+. Heme + 3 Reduced acceptor + 3 Oxygen <=> Biliverdin-IX-beta + CO + Fe2+ + 3 Acceptor + 3 H2O (R11817, EC 1.14.99.58). Catalysed by heme oxygenase (biliverdin-IX-beta and delta-forming): B2G69_13475.
Cob(I)alamin => Cobamide coenzyme. ATP + Cob(I)alamin <=> Triphosphate + Cobamide coenzyme (R01492, EC 2.5.1.17). Catalysed by cob(I)alamin adenosyltransferase: B2G69_15350; cob(I)alamin adenosyltransferase: B2G69_14870.
Cobinamide => Adenosyl cobinamide. ATP + Cobinamide <=> Triphosphate + Adenosyl cobinamide (R07268, EC 2.5.1.17). Catalysed by cob(I)alamin adenosyltransferase: B2G69_15350; cob(I)alamin adenosyltransferase: B2G69_14870.
